Organism: Oryza glaberrima

Inferred computationally, by protein orthology, from the curated rice pathway; names of forms and residue numbers follow that pathway's proteins.

Steps, following the curated links (steps without a link are placed after those that make their inputs):

Step 1. 4,4-dimethyl-5alpha-cholesta-8-en-3-beta-ol+O2+NAD(P)H->4alpha-hydroxymethyl-4beta-methyl-5alpha-cholesta-8-en-3beta-ol+H2O+NAD(P)+
Reaction: 4,4-dimethyl-5alpha-cholesta-8-en-3-beta-ol + O2 + NAD(P)H → 4alpha-hydroxymethyl-4beta-methyl-5alpha-cholesta-8-en-3beta-ol + H2O + NAD(P)+
Location: cytosol
Catalyst: LOC127779539, C-4 methylsterol oxidase activity (EC 1.14.18.9)
Where:
  NAD(P)H = any of NADH, NADPH
  NAD(P)+ = any of NAD+, NADP+
Followed by: step 2

Step 2. 4alpha-hydroxymethyl-4beta-methyl-5alpha-cholesta-8-en-3beta-ol+O2+NAD(P)H->4alpha-formyl-4beta-methyl-5alpha-cholesta-8-en-3beta-ol+H2O+NAD(P)+
Reaction: 4alpha-hydroxymethyl-4beta-methyl-5alpha-cholesta-8-en-3beta-ol + O2 + NAD(P)H → 4alpha-formyl-4beta-methyl-5alpha-cholesta-8-en-3beta-ol + H2O + NAD(P)+
Location: cytosol
Catalyst: LOC127779539, C-4 methylsterol oxidase activity (EC 1.14.18.9)
Followed by: step 3

Step 3. 4alpha-formyl-4beta-methyl-5alpha-cholesta-8-en-3beta-ol+O2+NAD(P)H->4alpha-carboxy-4beta-methyl-5alpha-cholesta-8-en-3beta-ol+H2O+NAD(P)+
Reaction: 4alpha-formyl-4beta-methyl-5alpha-cholesta-8-en-3beta-ol + O2 + NAD(P)H → 4alpha-carboxy-4beta-methyl-5alpha-cholesta-8-en-3beta-ol + H2O + NAD(P)+
Location: cytosol
Catalyst: LOC127779539, C-4 methylsterol oxidase activity (EC 1.14.18.9)

Step 4. 4alpha-methyl-cholesta-8-enol+O2+NAD(P)H->4alpha-hydroxymethyl-5alpha-cholesta-8-en-3beta-ol+H2O+NAD(P)+
Reaction: 4alpha-methyl-cholesta-8-enol + O2 + NAD(P)H → 4alpha-hydroxymethyl-5alpha-cholesta-8-en-3beta-ol + H2O + NAD(P)+
Location: cytosol
Catalyst: LOC127779539, C-4 methylsterol oxidase activity (EC 1.14.18.9)
Followed by: step 5

Step 5. 4alpha-hydroxymethyl-5alpha-cholesta-8-en-3beta-ol+O2+NAD(P)H->4alpha-formyl-5alpha-cholesta-8-en-3beta-ol+H2O+NAD(P)+
Reaction: 4alpha-hydroxymethyl-5alpha-cholesta-8-en-3beta-ol + O2 + NAD(P)H → 4alpha-formyl-5alpha-cholesta-8-en-3beta-ol + H2O + NAD(P)+
Location: cytosol
Catalyst: LOC127779539, C-4 methylsterol oxidase activity (EC 1.14.18.9)
Followed by: step 6

Step 6. 4alpha-formyl-5alpha-cholesta-8-en-3beta-ol+O2+NAD(P)H->4alpha-carboxy-5alpha-cholesta-8-en-3beta-ol+H2O+NAD(P)+
Reaction: 4alpha-formyl-5alpha-cholesta-8-en-3beta-ol + O2 + NAD(P)H → 4alpha-carboxy-5alpha-cholesta-8-en-3beta-ol + H2O + NAD(P)+
Location: cytosol
Catalyst: LOC127779539, C-4 methylsterol oxidase activity (EC 1.14.18.9)

Step 7. Farnesyl-diphosphate farnesyltransferase
Reaction: FAPP → PPi + PSQPP
Location: cytosol
Catalyst: Squalene synthase, obsolete farnesyl-diphosphate farnesyltransferase activity (EC 2.5.1.21)
Where:
  FAPP = 2-trans,6-trans-farnesyl diphosphate(3-)
  PSQPP = presqualene diphosphate
  Squalene synthase = any of LOC127780027, LOC127766854
Followed by: step 8

Step 8. presqualene diphosphate+NAD(P)H->squalene+NAD(P)++diphosphate
Reaction: PSQPP + NAD(P)H → SQNE + NAD(P)+ + PPi
Location: cytosol
Catalyst: Squalene synthase, obsolete farnesyl-diphosphate farnesyltransferase activity (EC 2.5.1.21)
Where:
  SQNE = squalene

Step 9. zymostenol->lathosterol
Reaction: ZSOL → lathosterol
Location: cytosol
Catalyst: LOC127773406, cholestenol delta-isomerase activity (EC 5.3.3.5)
Where:
  ZSOL = zymosterol
  lathosterol = 5alpha-cholest-7-en-3beta-ol

Participating genes (4): LOC127766854, LOC127773406, LOC127779539, LOC127780027

Pathway: Cholesterol biosynthesis II (via 24,25-dihydrolanosterol)
Plant Reactome R-OGL-1119286; GO: obsolete cholesterol biosynthetic process via 24,25-dihydrolanosterol (GO:0033488)

Part of: Fatty acid and lipid metabolism